Heme biosynthesis in Candidatus Heimdallarchaeota archaeon bin272

Genome GCA_020348965.1 (Asgardarchaeota); 5 of 14 orthologous groups present.

- GlnS, Glutamyl-tRNA synthetase (COG0008; EC 6.1.1.17): JSV04_02385 (UCE14036.1, 241 aa), JSV04_08775 (UCE12282.1, 564 aa)
  tRNA(Glu) + L-glutamate + ATP = L-glutamyl-tRNA(Glu) + AMP + diphosphate
- HemL, Glutamate-1-semialdehyde aminotransferase (COG0001; EC 5.4.3.8): JSV04_11450 (UCE12796.1, 446 aa)
  (S)-4-amino-5-oxopentanoate = 5-aminolevulinate
- HemE, Uroporphyrinogen-III decarboxylase (COG0407; EC 4.1.1.37): JSV04_01135 (UCE13793.1, 334 aa)
  uroporphyrinogen III + 4 H(+) = coproporphyrinogen III + 4 CO2
- FldA, Protoporphyrinogen IX dehydrogenase (menaquionone) (COG0716; EC 1.3.5.3): JSV04_08275 (UCE15162.1, 141 aa)
  protoporphyrinogen IX + 3 a quinone = protoporphyrin IX + 3 a quinol
- HemY, Protoporphyrinogen IX oxidase (COG1232; EC 1.3.3.4): JSV04_03310 (UCE14215.1, 112 aa), JSV04_06010 (UCE14733.1, 163 aa)
  protoporphyrinogen IX + 3 O2 = protoporphyrin IX + 3 H2O2
Not found in this genome: HemA (COG0373), HemB (COG0113), HemC (COG0181), HemD (COG1587), HemF (COG0408), HemN (COG0635), HemJ (COG1981), HemH (COG0276), CysG2 (COG1648)
